Hexose metabolism in Algoriphagus zhangzhouensis

Class: Carbohydrate metabolism. Proteins placed by automatic annotation (unreviewed entries).

Member: aldose 1-epimerase (EC 5.1.3.3). Genes: SAMN04488108_1506 (A0A1M7ZAI1), SAMN04488108_3784 (A0A1M7ZJ93)
  alpha-D-glucose = beta-D-glucose [RHEA:10264]
